Organism: Conexibacter arvalis. Proteins placed by automatic annotation (unreviewed entries).

Sub-pathway: S-adenosyl-L-methionine from L-methionine
Step 1 of 1: methionine adenosyltransferase (EC 2.5.1.6). Genes: metK (BDZ31_004288, A0A840IKK7)
  L-methionine + ATP + H2O = S-adenosyl-L-methionine + phosphate + diphosphate [RHEA:21080]

Pathway: S-adenosyl-L-methionine biosynthesis (amino-acid biosynthesis) in Conexibacter arvalis.
